Autophagy - animal - Bos javanicus (banteng)
KEGG pathway bjv04140
Organism: Bos javanicus (banteng) (Eukaryotes > Animals > Mammals > Artiodactyla)
The steps and any description are KEGG's general ones. This genome's genes are matched to them by orthology.
Only part of this genome's gene assignments is listed here.
Class: Cellular Processes > Transport and catabolism

## Interactions and regulation (reference wiring, genes placed by orthology)
* Key: -> activation, -| inhibition, => induced expression, =| repressed expression, --- binding, -+- dissociation, ..> indirect effect, -/- lost interaction, ... state change.
* the complex of IGF1R + INS -> IRS1/IRS4/133238687 [IRS3]
* the complex of IGF1R + INS -> KRAS group (KRAS, NRAS, MRAS, RRAS, RRAS2) (indirect effect)
* IRS1/IRS4/133238687 [IRS3] -> PIK3CD group (PIK3CD, PIK3CA, PIK3CB, PIK3R1, PIK3R3, PIK3R2)
* PIK3CD group -> Phosphatidylinositol-3,4,5-trisphosphate (phosphorylation)
* Phosphatidylinositol-3,4,5-trisphosphate -> PDPK1
* PDPK1 -> AKT3/AKT2/AKT1 (phosphorylation)
* AKT3/AKT2/AKT1 -| the complex of TSC2 + TSC1 (phosphorylation)
* the complex of TSC2 + TSC1 -| RHEB
* RHEB -> the complex of DEPTOR + MTOR + AKT1S1 + MLST8
* the complex of DEPTOR + MTOR + AKT1S1 + MLST8 -> IGBP1/133253165 [IGBP1]; RPS6KB1/RPS6KB2
* the complex of DEPTOR + MTOR + AKT1S1 + MLST8 -| ULK1/ULK2; ATG13 (phosphorylation)
* RPS6KB1/RPS6KB2 -| IRS1/IRS4/133238687 [IRS3] (indirect effect)
* IGBP1/133253165 [IGBP1] -> PPP2CB/PPP2CA/133230626 [PPP2C]
* PPP2CB/PPP2CA/133230626 [PPP2C] -| ULK1/ULK2 (dephosphorylation)
* ULK1/ULK2 -> ATG2B/ATG2A; RB1CC1; ATG13; BECN2/BECN1; SMCR8 (phosphorylation)
* ULK1/ULK2 -> ATG14
* ULK1/ULK2 --- ATG101
* ATG13 -> ATG9A/ATG9B; ATG14; VMP1
* ATG13 --- RB1CC1; ATG101
* RB1CC1 -> ATG16L1/ATG16L2
* VMP1 -> BECN2/BECN1
* BECN2/BECN1 -> PIK3C3
* PIK3C3 -> 1-Phosphatidyl-D-myo-inositol (phosphorylation)
* ATG14 --- BECN2/BECN1
* ATG2B/ATG2A --- WIPI1 group (WIPI1, WIPI2, WDR45B, WDR45)
* WIPI1 group -> ATG16L1/ATG16L2
* KRAS group -> PDPK1 (indirect effect)
* KRAS group -> RAF1
* RAF1 -> MAP2K1/MAP2K2 (phosphorylation)
* MAP2K1/MAP2K2 -> MAPK1/MAPK3 (phosphorylation)
* MAPK1/MAPK3 -> the complex of TSC2 + TSC1 (phosphorylation)
* PTEN -| Phosphatidylinositol-3,4,5-trisphosphate (dephosphorylation)
* DEPTOR -| MTOR
* the complex of TBK1 + TANK -> SMCR8 (phosphorylation)
* the complex of C9orf72/133230579 [C9ORF72] + WDR41 + SMCR8 -> RAB8A
* RAB8A --- GDP
* RAB8A --- GTP
* RAB1A -> C9orf72/133230579 [C9ORF72]
* C9orf72/133230579 [C9ORF72] --- ULK1/ULK2; ATG13; RB1CC1
* HIF1A -> DDIT4; BNIP3 (indirect effect)
* BNIP3 -| RHEB; the complex of BCL2 + BCL2L1
* the complex of BCL2 + BCL2L1 -| BECN2/BECN1
* DDIT4 -> the complex of TSC2 + TSC1
* PRKCD -> MAPK8/MAPK10/MAPK9
* MAPK8/MAPK10/MAPK9 -| the complex of BCL2 + BCL2L1 (phosphorylation)
* the complex of RRAGB/RRAGA/133257496 [RRAGA_B] + RRAGC/RRAGD/133256962 [RRAGC_D] -> the complex of DEPTOR + MTOR + AKT1S1 + MLST8
* MLST8 --- MTOR
* STK11 -> PRKAA1/PRKAA2 (phosphorylation)
* PRKAA1/PRKAA2 -> the complex of TSC2 + TSC1 (phosphorylation)
* CAMKK2 -> PRKAA1/PRKAA2 (phosphorylation)
* MAP3K7 -> PRKAA1/PRKAA2 (phosphorylation)
* PRKACB/PRKACA -| PRKAA1/PRKAA2; ULK1/ULK2; ATG13; GABARAPL2/GABARAP/GABARAPL1 (phosphorylation)
* PRKACB/PRKACA -> AKT1S1 (phosphorylation)
* AKT1S1 -| MTOR
* ITPR1 -| BECN2/BECN1
* TRAF6/133256875 [TRAF6] -> ULK1/ULK2 (ubiquitination)
* TP53INP2 -> VMP1; GABARAPL2/GABARAP/GABARAPL1
* STX17 -> ATG14
* SUPT20H -> ATG9A/ATG9B
* SH3GLB1 -> UVRAG; ATG9A/ATG9B
* UVRAG -| ATG14 (indirect effect)
* UVRAG -> RUBCN; BECN2/BECN1
* RUBCN -| PIK3C3 (indirect effect)
* ERN1 -> MAPK8/MAPK10/MAPK9 (indirect effect)
* EIF2AK3 phosphorylates EIF2S1
* DAPK3/DAPK1/DAPK2 -> BECN2/BECN1 (phosphorylation)
* BAD -| the complex of BCL2 + BCL2L1
* HMGB1 -> BECN2/BECN1
* PIK3R4 -> PIK3C3
* MTMR3/MTMR4 -| 1-Phosphatidyl-1D-myo-inositol 3-phosphate (dephosphorylation)
* 1-Phosphatidyl-1D-myo-inositol 3-phosphate -> WIPI1 group; ZFYVE1
* MTMR14 -| 1-Phosphatidyl-1D-myo-inositol 3-phosphate (dephosphorylation)
* ATG7 -> ATG12; GABARAPL2/GABARAP/GABARAPL1
* ATG10 -> ATG12
* ATG16L1/ATG16L2 --- ATG12
* the complex of ATG12 + ATG16L1/ATG16L2 -> ATG3
* the complex of ATG12 + ATG16L1/ATG16L2 -> GABARAPL2/GABARAP/GABARAPL1 (indirect effect)
* ATG3 -> GABARAPL2/GABARAP/GABARAPL1
* PRKCQ -> GABARAPL2/GABARAP/GABARAPL1 (indirect effect)
* ATG4A group (ATG4A, ATG4C, ATG4B, ATG4D) -> GABARAPL2/GABARAP/GABARAPL1
* CFLAR -| ATG3
* Phosphatidylethanolamine --- GABARAPL2/GABARAP/GABARAPL1
* GABARAPL2/GABARAP/GABARAPL1 --- CALCOCO2/TAX1BP1/WDFY3
* CALCOCO2/TAX1BP1/WDFY3 --- UBA52 group (UBA52, UBC, UBB, 133235724 [RP-L40e])
* STX17 --- SNAP29
* SNAP29 --- VAMP8
* YKT6 --- SNAP29
* SNAP29 --- STX7
* GABARAPL2/GABARAP/GABARAPL1 --- EPG5; PLEKHM1; VPS11 group (VPS11, VPS16, VPS18, VPS33A, VPS39, VPS41); BIRC6; GORASP1/GORASP2
* EPG5 --- RAB7A/RAB7B
* GORASP1/GORASP2 --- LAMP2/LAMP1
* VPS11 group --- RAB7A/RAB7B
* PLEKHM1 --- RAB7A/RAB7B

## Genes
* PIK3C3 (133237490): phosphatidylinositol 3-kinase [K00914; EC 2.7.1.137]
* PIK3CD (133227815): phosphatidylinositol-4,5-bisphosphate 3-kinase catalytic subunit alpha/beta/delta [K00922; EC 2.7.1.153]
* PIK3CA (133246704): phosphatidylinositol-4,5-bisphosphate 3-kinase catalytic subunit alpha/beta/delta [K00922; EC 2.7.1.153]
* PIK3CB (133249688): phosphatidylinositol-4,5-bisphosphate 3-kinase catalytic subunit alpha/beta/delta [K00922; EC 2.7.1.153]
* PTEN (133239127): phosphatidylinositol-3,4,5-trisphosphate 3-phosphatase and dual-specificity protein phosphatase PTEN [K01110; EC 3.1.3.16, 3.1.3.48, 3.1.3.67]
* CTSB (133252420): cathepsin B [K01363; EC 3.4.22.1]
* CTSL (133252996): cathepsin L [K01365; EC 3.4.22.15]
* BAD (133241390): Bcl-2-antagonist of cell death [K02158]
* BCL2 (133237830): apoptosis regulator Bcl-2 [K02161]
* PIK3R1 (133233505): phosphoinositide-3-kinase regulatory subunit alpha/beta/delta [K02649]
* PIK3R3 (133244661): phosphoinositide-3-kinase regulatory subunit alpha/beta/delta [K02649]
* PIK3R2 (133250392): phosphoinositide-3-kinase regulatory subunit alpha/beta/delta [K02649]
* 133235724: ubiquitin-large subunit ribosomal protein L40e [K02927]
* UBA52 (133250373): ubiquitin-large subunit ribosomal protein L40e [K02927]
* TRAF6 (133226980): TNF receptor-associated factor 6 [K03175; EC 2.3.2.27]
* 133256875: TNF receptor-associated factor 6 [K03175; EC 2.3.2.27]
* EIF2S1 (133254854): translation initiation factor 2 subunit 1 [K03237]
* PRKACB (133244383): protein kinase A [K04345; EC 2.7.11.11]
* PRKACA (133250541): protein kinase A [K04345; EC 2.7.11.11]
* RAF1 (133235543): RAF proto-oncogene serine/threonine-protein kinase [K04366; EC 2.7.11.1]
* MAP2K1 (133255661): mitogen-activated protein kinase kinase 1 [K04368; EC 2.7.12.2]
* MAP2K2 (133250870): mitogen-activated protein kinase kinase 2 [K04369; EC 2.7.12.2]
* MAPK1 (133229177): mitogen-activated protein kinase 1/3 [K04371; EC 2.7.11.24]
* MAPK3 (133238450): mitogen-activated protein kinase 1/3 [K04371; EC 2.7.11.24]
* 133230626: serine/threonine-protein phosphatase 2A catalytic subunit [K04382; EC 3.1.3.16]
* PPP2CB (133239965): serine/threonine-protein phosphatase 2A catalytic subunit [K04382; EC 3.1.3.16]
* PPP2CA (133251273): serine/threonine-protein phosphatase 2A catalytic subunit [K04382; EC 3.1.3.16]
* MAP3K7 (133253948): mitogen-activated protein kinase kinase kinase 7 [K04427; EC 2.7.11.25]
* MAPK8 (133240572): mitogen-activated protein kinase 8/9/10 (c-Jun N-terminal kinase) [K04440; EC 2.7.11.24]
* MAPK10 (133249809): mitogen-activated protein kinase 8/9/10 (c-Jun N-terminal kinase) [K04440; EC 2.7.11.24]
* MAPK9 (133250268): mitogen-activated protein kinase 8/9/10 (c-Jun N-terminal kinase) [K04440; EC 2.7.11.24]
* AKT3 (133227689): RAC serine/threonine-protein kinase [K04456; EC 2.7.11.1]
* AKT2 (133230605): RAC serine/threonine-protein kinase [K04456; EC 2.7.11.1]
* AKT1 (133234666): RAC serine/threonine-protein kinase [K04456; EC 2.7.11.1]
* INS (133241617): insulin [K04526]
* BCL2L1 (133259562): Bcl-2-like 1 (apoptosis regulator Bcl-X) [K04570]
* RPS6KB1 (133231708): ribosomal protein S6 kinase beta [K04688; EC 2.7.11.1]
* RPS6KB2 (133241528): ribosomal protein S6 kinase beta [K04688; EC 2.7.11.1]
* CFLAR (133227075): CASP8 and FADD-like apoptosis regulator [K04724]
* ITPR1 (133235182): inositol 1,4,5-triphosphate receptor type 1 [K04958]
* IGF1R (133234099): insulin-like growth factor 1 receptor [K05087; EC 2.7.10.1]
* TBK1 (133247597): TANK-binding kinase 1 [K05410; EC 2.7.11.10]
* PRKCD (133235316): novel protein kinase C delta type [K06068; EC 2.7.11.13]
* PDPK1 (133238131): 3-phosphoinositide dependent protein kinase-1 [K06276; EC 2.7.11.1]
* LAMP2 (133242436): lysosomal-associated membrane protein 1/2 [K06528]
* LAMP1 (133258648): lysosomal-associated membrane protein 1/2 [K06528]
* PRKAA1 (133233645): 5'-AMP-activated protein kinase, catalytic alpha subunit [K07198; EC 2.7.11.31]
* PRKAA2 (133244528): 5'-AMP-activated protein kinase, catalytic alpha subunit [K07198; EC 2.7.11.31]
* MTOR (133227796): serine/threonine-protein kinase mTOR [K07203; EC 2.7.11.1]
* TSC1 (133257684): tuberous sclerosis 1 [K07206]
* TSC2 (133238107): tuberous sclerosis 2 [K07207]
* RHEB (133246666): Ras homolog enriched in brain [K07208]
* STK11 (133251192): serine/threonine-protein kinase 11 [K07298; EC 2.7.11.1]
* CAMKK2 (133228407): calcium/calmodulin-dependent protein kinase kinase 2 [K07359; EC 2.7.11.17]
* KRAS (133248006): GTPase KRas [K07827]
* NRAS (133243503): GTPase NRas [K07828]
* RRAS (133230951): Ras-related protein R-Ras [K07829]
* RRAS2 (133261922): Ras-related protein R-Ras2 [K07830]
* MRAS (133249785): Ras-related protein M-Ras [K07831]
* RAB1A (133257215): Ras-related protein Rab-1A [K07874]
* RAB7A (133235591): Ras-related protein Rab-7A [K07897; EC 3.6.5.2]
* RAB7B (133227502): Ras-related protein Rab-7B [K07898]
* RAB8A (133250468): Ras-related protein Rab-8A [K07901]
* MLST8 (133238121): target of rapamycin complex subunit LST8 [K08266]
* HIF1A (133254799): hypoxia-inducible factor 1 alpha [K08268]
* ULK2 (133232140): serine/threonine-protein kinase ULK2 [K08269; EC 2.7.11.1]
* DDIT4 (133240454): DNA-damage-inducible transcript 4 [K08270]
* ATG13 (133227038): autophagy-related protein 13 [K08331]
* PIK3R4 (133252296): phosphoinositide-3-kinase, regulatory subunit 4 [K08333; EC 2.7.11.1]
* BECN2 (133227416): beclin [K08334]
* BECN1 (133232484): beclin [K08334]
* ATG12 (133255546): ubiquitin-like protein ATG12 [K08336]
* ATG7 (133235518): ubiquitin-like modifier-activating enzyme ATG7 [K08337]
* GABARAPL2 (133229973): GABA(A) receptor-associated protein [K08341]
* GABARAP (133232047): GABA(A) receptor-associated protein [K08341]
* GABARAPL1 (133248132): GABA(A) receptor-associated protein [K08341]
* ATG4A (133243024): cysteine protease ATG4 [K08342; EC 3.4.22.-]
* ATG4C (133244490): cysteine protease ATG4 [K08342; EC 3.4.22.-]
* ATG4B (133245006): cysteine protease ATG4 [K08342; EC 3.4.22.-]
* ATG4D (133250658): cysteine protease ATG4 [K08342; EC 3.4.22.-]
* ATG3 (133233675): ubiquitin-like-conjugating enzyme ATG3 [K08343]
* STX7 (133254030): syntaxin 7 [K08488]
* STX17 (133252827): syntaxin 17 [K08491]
* SNAP29 (133229191): synaptosomal-associated protein 29 [K08509]
* VAMP8 (133257152): vesicle-associated membrane protein 8 [K08512]
* YKT6 (133246299): synaptobrevin homolog YKT6 [K08516]
* UBC (133228746): ubiquitin B/C [K08770]
* UBB (133231439): ubiquitin B/C [K08770]
* DAPK3 (133250874): death-associated protein kinase [K08803; EC 2.7.11.1]
* DAPK1 (133252995): death-associated protein kinase [K08803; EC 2.7.11.1]
* DAPK2 (133256179): death-associated protein kinase [K08803; EC 2.7.11.1]
* ERN1 (133232644): serine/threonine-protein kinase/endoribonuclease IRE1 [K08852; EC 2.7.11.1, 3.1.26.-]
* EIF2AK3 (133257109): eukaryotic translation initiation factor 2-alpha kinase 3 [K08860; EC 2.7.11.1]
* BIRC6 (133256870): baculoviral IAP repeat-containing protein 6 (apollon) [K10586; EC 2.3.2.23]
* HMGB1 (133258356): high mobility group protein B1 [K10802]
* SH3GLB1 (133244340): endophilin-B1 [K11248]
* TANK (133259417): TRAF family member-associated NF-kappa-B activator [K12650]
* BNIP3 (133239571): BCL2/adenovirus E1B 19 kDa protein-interacting protein 3 [K15464]
* IRS1 (133229939): insulin receptor substrate 1 [K16172]
* AKT1S1 (133230969): proline-rich AKT1 substrate 1 [K16184]
* RRAGB (133243398): Ras-related GTP-binding protein A/B [K16185]
* RRAGA (133252563): Ras-related GTP-binding protein A/B [K16185]
* 133257496: Ras-related GTP-binding protein A/B [K16185]
* RRAGC (133244801): Ras-related GTP-binding protein C/D [K16186]
* RRAGD (133253957): Ras-related GTP-binding protein C/D [K16186]
* 133256962: Ras-related GTP-binding protein C/D [K16186]
* 133238687: insulin receptor substrate 3 [K17445]
* IRS4 (133243027): insulin receptor substrate 4 [K17446]
* RB1CC1 (133260418): RB1-inducible coiled-coil protein 1 [K17589]
* ZFYVE1 (133254926): zinc finger FYVE domain-containing protein 1 [K17603]
* IGBP1 (133243215): immunoglobulin-binding protein 1 [K17606]
* 133253165: immunoglobulin-binding protein 1 [K17606]
* ATG10 (133251635): ubiquitin-like-conjugating enzyme ATG10 [K17888]
* ATG14 (133254741): beclin 1-associated autophagy-related key regulator [K17889]
* ATG16L1 (133244900): autophagy-related protein 16-1 [K17890]
* ATG2B (133234562): autophagy-related protein 2 [K17906]
* ATG2A (133241402): autophagy-related protein 2 [K17906]
* ATG9A (133229162): autophagy-related protein 9 [K17907]
* ATG9B (133246655): autophagy-related protein 9 [K17907]
* WIPI1 (133232980): autophagy-related protein 18 [K17908]
* WIPI2 (133238789): autophagy-related protein 18 [K17908]
* PRKCQ (133258978): novel protein kinase C theta type [K18052; EC 2.7.11.13]
* MTMR3 (133229068): myotubularin-related protein 3/4 [K18082; EC 3.1.3.48, 3.1.3.64, 3.1.3.95]
* MTMR4 (133231682): myotubularin-related protein 3/4 [K18082; EC 3.1.3.48, 3.1.3.64, 3.1.3.95]
* MTMR14 (133235162): myotubularin-related protein 14 [K18086; EC 3.1.3.64, 3.1.3.95]
* RUBCN (133244204): run domain Beclin-1 interacting and cysteine-rich containing protein [K19330]
* ATG101 (133247383): autophagy-related protein 101 [K19730]
* VPS11 (133261833): vacuolar protein sorting-associated protein 11 [K20179]
* VPS16 (133259351): vacuolar protein sorting-associated protein 16 [K20180]
* VPS18 (133256075): vacuolar protein sorting-associated protein 18 [K20181]
* VPS33A (133228799): vacuolar protein sorting-associated protein 33A [K20182]
* VPS39 (133256113): Vam6/Vps39-like protein vacuolar protein sorting-associated protein 39 [K20183]
* VPS41 (133246328): vacuolar protein sorting-associated protein 41 [K20184]
* DEPTOR (133260795): DEP domain-containing mTOR-interacting protein [K20402]
* ATG16L2 (133226817): autophagy-related protein 16-2 [K20868]
* SUPT20H (133258305): transcription factor SPT20 homolog [K21245]
* TP53INP2 (133259635): tumor protein p53-inducible nuclear protein 2 [K21247]
* VMP1 (133231710): vacuole membrane protein 1 [K21248]
* UVRAG (133226870): UV radiation resistance-associated gene protein [K21249]
* TAX1BP1 (133246203): Tax1-binding protein 1 [K21347]
* CALCOCO2 (133232275): calcium-binding and coiled-coil domain-containing protein 2 [K21348]
* ULK1 (133228714): serine/threonine-protein kinase ULK1 [K21357; EC 2.7.11.1]
* WDFY3 (133249804): WD repeat and FYVE domain-containing protein 3 [K22262]
* WDR45B (133232697): WD repeat-containing protein 45 [K22991]
* WDR45 (133243308): WD repeat-containing protein 45 [K22991]
* PLEKHM1 (133232582): pleckstrin homology domain-containing family M member 1 [K23282]
* 133230579: guanine nucleotide exchange protein C9orf72 [K23609]
* C9orf72 (133252471): guanine nucleotide exchange protein C9orf72 [K23609]
* WDR41 (133255590): WD repeat-containing protein 41 [K23610]
* SMCR8 (133232167): guanine nucleotide exchange protein SMCR8 [K23611]
* EPG5 (133237694): ectopic P granules protein 5 [K23883]
* GORASP1 (133235077): Golgi reassembly-stacking protein [K26797]
* GORASP2 (133258775): Golgi reassembly-stacking protein [K26797]
